Pathway: Lipoic acid metabolism - Neomoorella humiferrea
KEGG pathway mhui00785
Organism: Neomoorella humiferrea (Prokaryotes > Bacteria > Clostridia > Neomoorella)
The steps and any description are KEGG's general ones. This genome's genes are matched to them by orthology.
Only part of this genome's gene assignments is listed here.
Class: Metabolism > Metabolism of cofactors and vitamins

## Glycine cleavage system (module M00621, partly present)
Step 1: Glycine + Lipoylprotein <=> [Protein]-S8-aminomethyldihydrolipoyllysine + CO2 (R03425, EC 1.4.4.2). Catalysed by glycine cleavage system P protein (glycine dehydrogenase) subunit 1: gcvPA (MHLNE_19990).
Step 2: [Protein]-S8-aminomethyldihydrolipoyllysine + Tetrahydrofolate <=> Dihydrolipoylprotein + 5,10-Methylenetetrahydrofolate + Ammonia (R04125, EC 2.1.2.10). Catalysed by glycine cleavage system T protein (aminomethyltransferase): gcvT (MHLNE_20010).
Step 3: Dihydrolipoylprotein <=> Lipoylprotein. Dihydrolipoylprotein + NAD+ <=> Lipoylprotein + NADH + H+ (R03815, EC 1.8.1.4). Catalysed by dihydrolipoyl dehydrogenase: lpd (MHLNE_17830).
Step 4: From the substrate of step 2: Glycine + Tetrahydrofolate => Ammonia + 5,10-Methylenetetrahydrofolate. Glycine + Tetrahydrofolate + NAD+ <=> 5,10-Methylenetetrahydrofolate + Ammonia + CO2 + NADH + H+ (R01221, EC 1.4.1.27). Catalysed by glycine cleavage system P protein (glycine dehydrogenase) subunit 1: gcvPA; dihydrolipoyl dehydrogenase: lpd; glycine cleavage system T protein (aminomethyltransferase): gcvT; glycine cleavage system H protein: gcvH_1 (MHLNE_20000).

## Lipoic acid biosynthesis, plants and bacteria, octanoyl-ACP => dihydrolipoyl-E2/H (module M00881, partly present)
Step 1: Octanoyl-[acp] => [Lipoyl-carrier protein E2]-N6-octanoyl-L-lysine. Reaction R12427.
Step 2: [Lipoyl-carrier protein E2]-N6-octanoyl-L-lysine => Enzyme N6-(dihydrolipoyl)lysine. [Lipoyl-carrier protein E2]-N6-octanoyl-L-lysine + [Fe-S] cluster scaffold protein carrying a [4Fe-4S]2+ cluster + 2 S-Adenosyl-L-methionine + 2 Reduced [2Fe-2S] ferredoxin + 8 H+ <=> Enzyme N6-(dihydrolipoyl)lysine + [Fe-S] cluster scaffold protein + 2 Hydrogen sulfide + 4 Fe2+ + 2 L-Methionine + 2 5'-Deoxyadenosine + 2 Oxidized [2Fe-2S] ferredoxin (R12423, EC 2.8.1.8). Catalysed by lipoyl synthase: lipA2 (MHLNE_17820).
Step 3: From the substrate of step 1: Octanoyl-[acp] => [Glycine cleavage system H]-N6-octanoyl-L-lysine. Octanoyl-[acp] + Glycine cleavage system H <=> [Glycine cleavage system H]-N6-octanoyl-L-lysine + Acyl-carrier protein (R12428, EC 2.3.1.181). Catalysed by lipoyl(octanoyl) transferase: lipM (MHLNE_19950).
Step 4: [Glycine cleavage system H]-N6-octanoyl-L-lysine => Dihydrolipoylprotein. [Glycine cleavage system H]-N6-octanoyl-L-lysine + [Fe-S] cluster scaffold protein carrying a [4Fe-4S]2+ cluster + 2 S-Adenosyl-L-methionine + 2 Reduced [2Fe-2S] ferredoxin + 8 H+ <=> Dihydrolipoylprotein + [Fe-S] cluster scaffold protein + 2 Hydrogen sulfide + 4 Fe2+ + 2 L-Methionine + 2 5'-Deoxyadenosine + 2 Oxidized [2Fe-2S] ferredoxin (R12424, EC 2.8.1.8). Catalysed by lipoyl synthase: lipA2.

## Further reactions
  Enzyme N6-(dihydrolipoyl)lysine <=> Enzyme N6-(lipoyl)lysine. Enzyme N6-(dihydrolipoyl)lysine + NAD+ <=> Enzyme N6-(lipoyl)lysine + NADH + H+ (R07618, EC 1.8.1.4). Catalysed by dihydrolipoyl dehydrogenase: lpd.

## Modules complete in this genome
  Pyruvate oxidation, pyruvate => acetyl-CoA (M00307)
